Path2Models BMID000000141152: Penicillin and cephalosporin biosynthesis
Organism: Shewanella sp. (strain ANA-3)
2 reactions and 3 genes.
The model assigns no subsystems; reactions are grouped by the KEGG pathway of their KEGG reaction, so a group may be only a fragment of its pathway. Arrows are two-way because the pipeline did not curate directions.

reaction | equation | compartment | EC | gene rule | PMID
Penicillin hydrolase | H2O + penicillin <=> penicilloic acid | intracellular | 3.5.2.6 | Shewana3_1990 or Shewana3_3440 | -
R04872 | isopenicillin N(1-) + 2 H2O <=> N-[(5S)-5-ammonio-5-carboxylatopentanoyl]-L-cysteinyl-D-valinate + dioxygen | intracellular | 1.21.3.1 | Shewana3_2394 | -